# Protein homeostasis > ubiquitin-proteasome system > ubiquitin-fold protein deconjugation > RUB deconjugation > COP9 signalosome complex > component CSN3

Organism: Populus trichocarpa
Source: MapMan bin assignment (PLAZA 5.0)

Genes assigned to this bin (2):
- LOC7467703 (COP9 signalosome complex subunit 3)
- LOC7496634 (COP9 signalosome complex subunit 3)

Identifier: 19.2.3.3.1.3
Parent bin: Protein homeostasis > ubiquitin-proteasome system > ubiquitin-fold protein deconjugation > RUB deconjugation > COP9 signalosome complex
